Alloclostridium_intestinigallinarum_corn_gapFilled_adapted (ParkinsonLab/Chicken_microbiome): methylaspartate cycle
Organism: Candidatus Alloclostridium intestinigallinarum
17 reactions and 4 genes.

- H2O + Oxaloacetate + Acetyl-CoA => H+ + CoA + Citrate in the cytosol. acetyl-CoA:oxaloacetate C-acetyltransferase (thioester-hydrolysing) (EC 2.3.3.3, 2.3.3.16, 2.3.3.1, 4.1.3.7), encoded by k141_146_332_1663.
- Citrate <=> Isocitrate in the cytosol. citrate hydroxymutase (EC 4.2.1.3, 4.2.1.4), encoded by k141_885_67_2196.
- NADP + Isocitrate => CO2 + NADPH + 2-Oxoglutarate in the cytosol. Isocitrate:NADP+ oxidoreductase (decarboxylating) (EC 1.1.1.42), encoded by k141_287_977_3.
- NADP + Isocitrate <=> H+ + NADPH + Oxalosuccinate in the cytosol. Isocitrate:NADP+ oxidoreductase (decarboxylating) (EC 1.1.1.42), encoded by k141_287_977_3.
- H+ + Oxalosuccinate => CO2 + 2-Oxoglutarate in the cytosol. oxalosuccinate carboxy-lyase (2-oxoglutarate-forming) (EC 1.1.1.42), encoded by k141_287_977_3.
- NADP + D-threo-Isocitric acid <=> H+ + NADPH + Oxalosuccinate in the cytosol. Isocitrate:NADP+ oxidoreductase (EC 1.1.1.42), encoded by k141_287_977_3.
- NADP + D-erythro-Isocitric acid <=> H+ + NADPH + Oxalosuccinate in the cytosol. Isocitrate:NADP+ oxidoreductase (EC 1.1.1.42), encoded by k141_287_977_3.
- Isocitrate <=> H2O + cis-Aconitate in the cytosol. isocitrate hydro-lyase (cis-aconitate-forming) (EC 4.2.1.3, 4.2.1.4), encoded by k141_885_67_2196.
- Citrate <=> H2O + cis-Aconitate in the cytosol. citrate hydro-lyase (cis-aconitate-forming) (EC 4.2.1.3, 4.2.1.4), encoded by k141_885_67_2196.
- D-threo-Isocitric acid <=> H2O + cis-Aconitate in the cytosol. isocitrate hydro-lyase (cis-aconitate-forming) (EC 4.2.1.3, 4.2.1.4), encoded by k141_885_67_2196.
- D-erythro-Isocitric acid <=> H2O + cis-Aconitate in the cytosol. isocitrate hydro-lyase (cis-aconitate-forming) (EC 4.2.1.3, 4.2.1.4), encoded by k141_885_67_2196.
- Citrate <=> D-threo-Isocitric acid in the cytosol. citrate hydroxymutase (EC 4.2.1.3, 4.2.1.4), encoded by k141_885_67_2196.
- NADP + D-threo-Isocitric acid => CO2 + NADPH + 2-Oxoglutarate in the cytosol. Isocitrate:NADP+ oxidoreductase (decarboxylating) (EC 1.1.1.42), encoded by k141_287_977_3.
- Citrate <=> D-erythro-Isocitric acid in the cytosol. citrate hydroxymutase (EC 4.2.1.3, 4.2.1.4), encoded by k141_885_67_2196.
- NADP + D-erythro-Isocitric acid => CO2 + NADPH + 2-Oxoglutarate in the cytosol. Isocitrate:NADP+ oxidoreductase (decarboxylating) (EC 1.1.1.42), encoded by k141_287_977_3.
- ATP + H2CO3 + Propionyl-CoA => H+ + ADP + Phosphate + D-methylmalonyl-CoA in the cytosol. Propanoyl-CoA:carbon-dioxide ligase (ADP-forming) (EC 6.4.1.3), encoded by k141_1003_196_1599.
- 4 H+ + ATP + H2CO3 + Butyryl-CoA => ADP + Phosphate + Ethylmalonyl-CoA in the cytosol. butanoyl-CoA:carbon-dioxide ligase (ADP-forming) (EC 6.4.1.3), encoded by k141_1003_196_1599.

Genes: k141_287_977_3, k141_146_332_1663, k141_885_67_2196, k141_1003_196_1599